A KEGG organism pathway
Organism: Mycosarcoma maydis (Eukaryotes > Fungi > Basidiomycetes > Ustilaginomycetes)
Genes are placed on KEGG's reference pathway by orthology. The organism may not use every step.

Reaction sequence 1
1. L-Serine + L-Homocysteine => L-Cystathionine. L-Serine + L-Homocysteine <=> L-Cystathionine + H2O (R01290, EC 4.2.1.22). Catalysed by cystathionine beta-synthase: UMAG_02792.
2. L-Cystathionine <=> L-Cysteine. L-Cystathionine + H2O <=> L-Cysteine + Ammonia + 2-Oxobutanoate (R01001, EC 4.4.1.1). Catalysed by cystathionine gamma-lyase: UMAG_10589.

Reaction sequence 2 (genes listed for only part of it)
1. L-Aspartate => 4-Phospho-L-aspartate. ATP + L-Aspartate <=> ADP + 4-Phospho-L-aspartate (R00480, EC 2.7.2.4). Catalysed by aspartate kinase: UMAG_00872.
2. 4-Phospho-L-aspartate => L-Aspartate 4-semialdehyde. L-Aspartate 4-semialdehyde + Orthophosphate + NADP+ <=> 4-Phospho-L-aspartate + NADPH + H+ (R02291, EC 1.2.1.11). Catalysed by aspartate-semialdehyde dehydrogenase: UMAG_04899.
3. L-Aspartate 4-semialdehyde <=> L-Homoserine. L-Homoserine + NAD+ <=> L-Aspartate 4-semialdehyde + NADH + H+ (R01773, EC 1.1.1.3). Catalysed by homoserine dehydrogenase: UMAG_01708. Alternatively: L-Homoserine + NADP+ <=> L-Aspartate 4-semialdehyde + NADPH + H+ (R01775, EC 1.1.1.3). Catalysed by homoserine dehydrogenase: UMAG_01708.
4. L-Homoserine <=> O-Succinyl-L-homoserine. Succinyl-CoA + L-Homoserine <=> CoA + O-Succinyl-L-homoserine (R01777, EC 2.3.1.46). Catalysed by homoserine O-acetyltransferase/O-succinyltransferase: UMAG_03425.
5. O-Succinyl-L-homoserine => L-Cystathionine. O-Succinyl-L-homoserine + L-Cysteine <=> L-Cystathionine + Succinate (R03260, EC 2.5.1.48). Catalysed by cystathionine gamma-synthase: UMAG_04053.
6. From the product of step 3: L-Homoserine => O-Phospho-L-homoserine. ATP + L-Homoserine <=> ADP + O-Phospho-L-homoserine (R01771, EC 2.7.1.39). Catalysed by homoserine kinase: UMAG_10985.
7. O-Phospho-L-homoserine => L-Cystathionine. Reaction R13363. No gene is listed for this step.
8. L-Cystathionine => L-Homocysteine. Reaction R01286. No gene is listed for this step.
9. L-Homocysteine => L-Methionine. 5-Methyltetrahydropteroyltri-L-glutamate + L-Homocysteine <=> Tetrahydropteroyltri-L-glutamate + L-Methionine (R04405, EC 2.1.1.14). Catalysed by 5-methyltetrahydropteroyltriglutamate--homocysteine methyltransferase: UMAG_00934.

Reaction sequence 3 (genes listed for only part of it)
1. L-Methionine => S-Adenosyl-L-methionine. Orthophosphate + Diphosphate + S-Adenosyl-L-methionine <=> ATP + L-Methionine + H2O (R00177, EC 2.5.1.6). Catalysed by S-adenosylmethionine synthetase: UMAG_05019.
2. S-Adenosyl-L-methionine => S-Adenosyl-L-homocysteine. Reaction R04858. No gene is listed for this step.
3. S-Adenosyl-L-homocysteine => L-Homocysteine. S-Adenosyl-L-homocysteine + H2O <=> Adenosine + L-Homocysteine (R00192, EC 3.13.2.1). Catalysed by adenosylhomocysteinase: UMAG_03734.
4. L-Serine + L-Homocysteine => L-Cystathionine. Reaction R01290 (UMAG_02792), as in step 1 of reaction sequence 1.

Further reactions
S-Adenosyl-L-methionine => S-Adenosylmethioninamine. S-Adenosyl-L-methionine + H+ <=> S-Adenosylmethioninamine + CO2 (R00178, EC 4.1.1.50). Catalysed by S-adenosylmethionine decarboxylase: UMAG_10792.
S-Adenosylmethioninamine => 5'-Methylthioadenosine. S-Adenosylmethioninamine + Putrescine <=> 5'-Methylthioadenosine + Spermidine (R01920, EC 2.5.1.16). Catalysed by spermidine synthase / saccharopine dehydrogenase (NADP+, L-glutamate-forming): UMAG_05818.
5'-Methylthioadenosine => S-Methyl-5-thio-D-ribose 1-phosphate. 5'-Methylthioadenosine + Orthophosphate <=> Adenine + S-Methyl-5-thio-D-ribose 1-phosphate (R01402, EC 2.4.2.28). Catalysed by 5'-methylthioadenosine phosphorylase: UMAG_10466.
S-Adenosyl-L-methionine => 1-Aminocyclopropane-1-carboxylate. S-Adenosyl-L-methionine <=> 1-Aminocyclopropane-1-carboxylate + 5'-Methylthioadenosine (R00179, EC 4.4.1.14). Catalysed by 1-aminocyclopropane-1-carboxylate synthase 1/2/6: UMAG_05676.
O-Acetyl-L-serine + Hydrogen sulfide => L-Cysteine. O-Acetyl-L-serine + Hydrogen sulfide <=> L-Cysteine + Acetate (R00897, EC 2.5.1.47). Catalysed by cysteine synthase: UMAG_02218, UMAG_06345; O-acetylhomoserine/O-acetylserine sulfhydrylase: UMAG_05581.
L-Homocysteine => L-Methionine. S-Methyl-L-methionine + L-Homocysteine <=> 2 L-Methionine (R11063, EC 2.1.1.10). Catalysed by homocysteine S-methyltransferase: UMAG_01787.
L-Homoserine => O-Acetyl-L-homoserine. Acetyl-CoA + L-Homoserine <=> CoA + O-Acetyl-L-homoserine (R01776, EC 2.3.1.31). Catalysed by homoserine O-acetyltransferase/O-succinyltransferase: UMAG_03425.
O-Acetyl-L-homoserine => L-Homocysteine. O-Acetyl-L-homoserine + Thiosulfate + Thioredoxin + H+ <=> L-Homocysteine + Sulfite + Thioredoxin disulfide + Acetate (R02026). Catalysed by cystathionine gamma-synthase: UMAG_04053.
O-Acetyl-L-homoserine => L-Cystathionine. O-Acetyl-L-homoserine + L-Cysteine <=> L-Cystathionine + Acetate (R03217, EC 2.5.1.48). Catalysed by cystathionine gamma-synthase: UMAG_04053.
O-Succinyl-L-homoserine => 2-Oxobutanoate. O-Succinyl-L-homoserine + H2O <=> 2-Oxobutanoate + Succinate + Ammonia (R00999, EC 2.5.1.48). Catalysed by cystathionine gamma-synthase: UMAG_04053.
2-Oxobutanoate <=> (S)-2-Aminobutanoate. (S)-2-Aminobutanoate + 2-Oxoglutarate <=> 2-Oxobutanoate + L-Glutamate (R10991, EC 2.6.1.42). Catalysed by branched-chain amino acid aminotransferase: UMAG_00115, UMAG_02783, UMAG_10357.
(S)-2-Aminobutanoate => gamma-L-Glutamyl-L-2-aminobutyrate. ATP + L-Glutamate + (S)-2-Aminobutanoate <=> ADP + Orthophosphate + gamma-L-Glutamyl-L-2-aminobutyrate (R10993, EC 6.3.2.2). Catalysed by glutamate---cysteine ligase catalytic subunit: UMAG_04004.
gamma-L-Glutamyl-L-2-aminobutyrate => Ophthalmate. ATP + gamma-L-Glutamyl-L-2-aminobutyrate + Glycine <=> ADP + Orthophosphate + Ophthalmate (R10994, EC 6.3.2.3). Catalysed by glutathione synthase: UMAG_05504.
O-Succinyl-L-homoserine => L-Homocysteine. O-Succinyl-L-homoserine + Hydrogen sulfide <=> L-Homocysteine + Succinate (R01288, EC 2.5.1.48). Catalysed by cystathionine gamma-synthase: UMAG_04053.
L-Cysteine <=> Pyruvate. L-Cysteine + H2O <=> Hydrogen sulfide + Pyruvate + Ammonia (R00782, EC 4.4.1.1). Catalysed by cystathionine gamma-lyase: UMAG_10589.
3-Sulfino-L-alanine => 3-Sulfinylpyruvate. 3-Sulfino-L-alanine + 2-Oxoglutarate <=> 3-Sulfinylpyruvate + L-Glutamate (R02619, EC 2.6.1.1). Catalysed by aspartate aminotransferase, cytoplasmic: UMAG_04562; aspartate aminotransferase, mitochondrial: UMAG_00595.
Mercaptopyruvate => Pyruvate. Mercaptopyruvate + Thioredoxin <=> Hydrogen sulfide + Pyruvate + Thioredoxin disulfide (R03105, EC 2.8.1.2). Catalysed by thiosulfate/3-mercaptopyruvate sulfurtransferase: UMAG_00059.
L-Cysteine <=> Mercaptopyruvate. L-Cysteine + 2-Oxoglutarate <=> Mercaptopyruvate + Glutamate (R00896, EC 2.6.1.1). Catalysed by aspartate aminotransferase, cytoplasmic: UMAG_04562; aspartate aminotransferase, mitochondrial: UMAG_00595.
L-Cysteate <=> 3-Sulfopyruvate. L-Cysteate + 2-Oxoglutarate <=> 3-Sulfopyruvate + L-Glutamate (R02433, EC 2.6.1.1). Catalysed by aspartate aminotransferase, cytoplasmic: UMAG_04562; aspartate aminotransferase, mitochondrial: UMAG_00595.
L-Cystine => Thiocysteine. L-Cystine + H2O <=> Pyruvate + Ammonia + Thiocysteine (R02408, EC 4.4.1.1). Catalysed by cystathionine gamma-lyase: UMAG_10589.
L-Serine => Dehydroalanine. L-Serine <=> Dehydroalanine + H2O (R00590, EC 4.3.1.17). Catalysed by L-serine/L-threonine ammonia-lyase: UMAG_01692.
O-Phospho-L-serine <=> 3-Phosphonooxypyruvate. O-Phospho-L-serine + 2-Oxoglutarate <=> 3-Phosphonooxypyruvate + L-Glutamate (R04173, EC 2.6.1.52). Catalysed by phosphoserine aminotransferase: UMAG_05531.
3-Phosphonooxypyruvate <=> 3-Phospho-D-glycerate. 3-Phospho-D-glycerate + NAD+ <=> 3-Phosphonooxypyruvate + NADH + H+ (R01513, EC 1.1.1.95). Catalysed by D-3-phosphoglycerate dehydrogenase / 2-oxoglutarate reductase: UMAG_01233.
O-Phospho-L-serine => L-Cysteine. O-Phospho-L-serine + Hydrogen sulfide <=> L-Cysteine + Orthophosphate (R07274, EC 2.5.1.47). Catalysed by cysteine synthase: UMAG_02218, UMAG_06345.
L-Methionine S-oxide => L-Methionine. L-Methionine + Thioredoxin disulfide + H2O <=> L-Methionine S-oxide + Thioredoxin (R02025, EC 1.8.4.14). Catalysed by L-methionine (R)-S-oxide reductase: UMAG_06048.
(2R)-3-Sulfolactate <=> 3-Sulfopyruvate. (2R)-3-Sulfolactate + NAD+ <=> 3-Sulfopyruvate + NADH + H+ (R07136, EC 1.1.1.37). Catalysed by malate dehydrogenase: UMAG_00403, UMAG_11161.

Compounds on the reference map, across all species
S-Adenosyl-L-methionine; S-Adenosyl-L-homocysteine; Pyruvate; L-Alanine; L-Aspartate; Glutathione; Sulfate; L-Serine; L-Methionine; Sulfite; L-Cysteine; 2-Oxobutanoate; L-Homocysteine; 5'-Methylthioadenosine; 3-Phospho-D-glycerate; L-Homoserine; Hydrogen sulfide; Methanethiol; L-Aspartate 4-semialdehyde; L-Cystine; L-Cysteate; 3-Sulfino-L-alanine; D-Cysteine; Mercaptopyruvate; O-Acetyl-L-serine; O-Phospho-L-serine; O-Acetyl-L-homoserine; O-Phospho-L-homoserine; O-Succinyl-L-homoserine; S-Adenosylmethioninamine; 4-Methylthio-2-oxobutanoic acid; 1-Aminocyclopropane-1-carboxylate; L-Homocystine; Thiocysteine; Dehydroalanine; L-Cystathionine; (S)-2-Aminobutanoate; L-Methionine S-oxide; 4-Phospho-L-aspartate; 5-Methylthio-D-ribose; N-Formylmethionine; 3-Phosphonooxypyruvate; S-Inosyl-L-homocysteine; S-Ribosyl-L-homocysteine; S-Methyl-5-thio-D-ribose 1-phosphate; S-Methyl-5-thio-D-ribulose 1-phosphate; Nicotianamine; Aminoacyl-L-methionine; S-Glutathionyl-L-cysteine; 3-Sulfinylpyruvate; 3-Sulfopyruvate; 3-Mercaptolactate; S-Sulfo-L-cysteine; Ethylene; 3-(Methylthio)propanoate; Sulfur dioxide; 1-Deoxy-D-xylulose 5-phosphate; HSO3-; (S)-3-Sulfolactate; (2R)-3-Sulfolactate; 1,2-Dihydroxy-5-(methylthio)pent-1-en-3-one; 2,3-Diketo-5-methylthiopentyl-1-phosphate; 2-Hydroxy-3-keto-5-methylthiopentenyl-1-phosphate; N-Acyl-L-homoserine lactone; 5'-S-Methyl-5'-thioinosine; gamma-L-Glutamyl-L-2-aminobutyrate; Ophthalmate; S-Methyl-1-thio-D-xylulose 5-phosphate

This pathway is Cysteine and methionine metabolism - Mycosarcoma maydis.
KEGG pathway uma00270
Class: Metabolism > Amino acid metabolism

Cysteine and methionine are sulfur-containing amino acids. Cysteine is synthesized from serine through different pathways in different organism groups. In bacteria and plants, cysteine is converted from serine (via acetylserine) by transfer of hydrogen sulfide. In animals, methionine-derived homocysteine is used as sulfur source and its condensation product with serine (cystathionine) is converted to cysteine. Cysteine is metabolized to pyruvate in multiple routes. Methionine is an essential amino acid, which animals cannot synthesize. In bacteria and plants, methionine is synthesized from aspartate. S-Adenosylmethionine (SAM), synthesized from methionine and ATP, is a methyl group donor in many important transfer reactions including DNA methylation for regulation of gene expression. SAM may also be used to regenerate methionine in the methionine salvage pathway.

Modules complete in this genome
Cysteine biosynthesis, homocysteine + serine => cysteine (M00338)

Related pathways
Glycolysis / Gluconeogenesis; Alanine, aspartate and glutamate metabolism; Glycine, serine and threonine metabolism; Valine, leucine and isoleucine biosynthesis; Taurine and hypotaurine metabolism; Glutathione metabolism; Pyruvate metabolism; Propanoate metabolism; Pantothenate and CoA biosynthesis; Terpenoid backbone biosynthesis; Sulfur metabolism
